EMBL GEMs Mycobacterium hiberniae ATCC 49874: Fatty Acid Metabolism
Organism: Mycobacterium hiberniae ATCC 49874
13 reactions and 9 genes.
The model file names no subsystems; reactions are grouped by the subsystem or pathway that their identifiers have in BiGG, VMH, KEGG or MetaCyc, so a group may be only a fragment of its pathway.

1. Palmitoyl CoA desaturase  n C160CoA   n C161CoA, EC 1.14.19.1
   H+ + NADPH + O2 + Palmitoyl-CoA (n-C16:0CoA) -> 2 H2O + Hexadecenoyl-CoA (n-C16:1CoA) + NADP+  (cytosol)
   Genes: WP_085133973.1

2. Stearoyl CoA desaturase  n C180CoA   n C181CoA, EC 1.14.19.1
   H+ + NADPH + O2 + Stearoyl-CoA (n-C18:0CoA) -> 2 H2O + NADP+ + Octadecenoyl-CoA (n-C18:1CoA)  (cytosol)
   Genes: WP_085133824.1 or WP_085135757.1

3. FAO10
   ATP + 9 CoA + 7 FAD + 8 H2O + 8 NAD+ + Octadecenoate (n-C18:1) -> 9 Acetyl-CoA + AMP + 7 FADH2 + 8 H+ + 8 NADH + Diphosphate  (cytosol)
   Genes: WP_085134661.1 and WP_085134959.1 and WP_085134960.1 and WP_085136496.1

4. FAO11
   ATP + 8 CoA + 6 FAD + 7 H2O + Hexadecenoate (n-C16:1) + 7 NAD+ -> 8 Acetyl-CoA + AMP + 6 FADH2 + 7 H+ + 7 NADH + Diphosphate  (cytosol)
   Genes: WP_085134661.1 and WP_085134959.1 and WP_085134960.1 and WP_085136496.1

5. Fatty acid synthase  n C140, EC 2.3.1.85
   Dodecanoate (n-C12:0) + 3 H+ + Malonyl-CoA + 2 NADPH -> CO2 + CoA + H2O + 2 NADP+ + Tetradecanoate (n-C14:0)  (cytosol)
   Genes: WP_085136452.1

6. Fatty acid oxidation (tetradecanoate)
   ATP + 7 CoA + 6 FAD + 6 H2O + 6 NAD+ + Tetradecanoate (n-C14:0) -> 7 Acetyl-CoA + AMP + 6 FADH2 + 6 H+ + 6 NADH + Diphosphate  (cytosol)
   Genes: WP_085134661.1 and WP_085134959.1 and WP_085134960.1 and WP_085136496.1

7. Malonyl-CoA Decarboxylase cytoplasmic, EC 4.1.1.9
   H+ + Malonyl-CoA -> Acetyl-CoA + CO2  (cytosol)
   Genes: WP_085134793.1

8. PLCD
   H2O + Phosphatidyl 1D myo inositol -> 1,2-Diacyl-sn-glycerol (dihexadecanoyl, n-C16:0) + H+ + 1D-myo-Inositol 1-phosphate  (cytosol)

9. PLIPA1E160, EC 3.1.1.32
   H2O + Phosphatidylethanolamine (dihexadecanoyl, n-C16:0) -> 2-Acyl-sn-glycero-3-phosphoethanolamine (n-C16:0) + H+ + Hexadecanoate (n-C16:0)  (cytosol)

10. Fatty acid oxidation (n-C16:0)
   ATP + 8 CoA + 7 FAD + 7 H2O + Hexadecanoate (n-C16:0) + 7 NAD+ -> 8 Acetyl-CoA + AMP + 7 FADH2 + 7 H+ + 7 NADH + Diphosphate  (cytosol)
   Genes: WP_085134661.1 and WP_085134959.1 and WP_085134960.1 and WP_085136496.1

11. PLIPA1E180, EC 3.1.1.32
   H2O + Phosphatidylethanolamine (dioctadecanoyl, n-C18:0) -> 2-Acyl-sn-glycero-3-phosphoethanolamine (n-C18:0) + H+ + Octadecanoate (n-C18:0)  (cytosol)

12. Fatty acid oxidation (octadecanoate)
   ATP + 9 CoA + 8 FAD + 8 H2O + 8 NAD+ + Octadecanoate (n-C18:0) -> 9 Acetyl-CoA + AMP + 8 FADH2 + 8 H+ + 8 NADH + Diphosphate  (cytosol)
   Genes: WP_085134661.1 and WP_085134959.1 and WP_085134960.1 and WP_085136496.1

13. FAS200
   3 H+ + Malonyl-CoA + 2 NADPH + Octadecanoate (n-C18:0) -> CO2 + CoA + H2O + 2 NADP+ + Arachidic acid  (cytosol)